Molybdopterin biosynthesis in Gilvimarinus DA14

Genome GCF_024204685.1 (Gammaproteobacteria); 11 of 12 orthologous groups present.

- ModA, ABC-type molybdate transport system, periplasmic component (COG0725): NHM04_RS12735 (WP_254264164.1, 233 aa)
- ModB, ABC-type molybdate transport system, permease component (COG4149): NHM04_RS12730 (WP_256526566.1, 220 aa)
- ModC, ABC-type molybdate transport system, ATPase component (COG4148): NHM04_RS12725 (WP_254264162.1, 322 aa)
- MoaA, GTP 3',8-cyclase MoaA (COG2896; EC 4.1.99.22): NHM04_RS10085 (WP_254263669.1, 333 aa)
- MoaC, Molybdenum cofactor biosynthesis enzyme MoaC (COG0315; EC 4.6.1.17): NHM04_RS04995 (WP_254265942.1, 159 aa)
- MoaE, Molybdopterin synthase catalytic subunit MoaE (COG0314; EC 2.8.1.12): NHM04_RS04985 (WP_254265940.1, 151 aa)
- MoaD, Molybdopterin synthase sulfur carrier subunit MoaD (COG1977; EC 2.8.1.12): NHM04_RS04990 (WP_254265941.1, 84 aa)
- MobA, Molybdopterin-guanine dinucleotide biosynthesis protein A (COG0746; EC 2.7.7.77): NHM04_RS06630 (WP_254266203.1, 208 aa)
- ThiF, Molybdopterin biosynthesis adenylyltransferase (COG0476; EC 2.7.7.80): NHM04_RS05815 (WP_254266056.1, 251 aa)
- MoeA, Molybdopterin Mo-transferase (COG0303; EC 2.10.1.1): NHM04_RS10075 (WP_254263667.1, 400 aa)
- MoaB, Molybdopterin adenylyltransferase MoaB/MogA (COG0521; EC 2.7.7.75): NHM04_RS10080 (WP_254263668.1, 167 aa)
Not found in this genome: MobB (COG1763)
